isoleucine degradation II

Organism: Oryza sativa japonica Nipponbare
Source: RiceCyc 3.0 (computationally predicted pathway/genome database)

Reactions in order:
1. L-isoleucine + α-ketoglutarate => L-glutamate + 2-keto-3-methyl-valerate (EC 2.6.1.42; BRANCHED-CHAINAMINOTRANSFERILEU-RXN)
   enzyme: branched-chain-amino-acid transaminase, encoded by LOC_Os10g40200.1 (LOC_OS10G40200.1), LOC_Os05g48450.1 (LOC_OS05G48450.1), LOC_Os04g47190.1 (LOC_OS04G47190.1), LOC_Os03g01600.1 (LOC_OS03G01600.1), LOC_Os03g24460.1 (LOC_OS03G24460.1), LOC_Os02g17330.1 (LOC_OS02G17330.1)
   enzyme: branched-chain-amino-acid aminotransferase, putative, expressed, encoded by LOC_Os03g12890.1 (LOC_OS03G12890.1)
2. 2-keto-3-methyl-valerate => 2-methylbutanal + CO2 (EC 4.1.1.72; 4.1.1.72-RXN)
   no enzyme is linked to this step in the database
3. 2-methylbutanal + NADH => 2-methylbutanol + NAD+ (EC 1.1.1.1; RXN-7694)
   enzyme: protochlorophyllide reductase, encoded by LOC_Os10g40030.1 (LOC_OS10G40030.1), LOC_Os08g39960.1 (LOC_OS08G39960.1), LOC_Os04g52400.1 (LOC_OS04G52400.1)
   enzyme: alcohol dehydrogenase, encoded by LOC_Os09g04730.1 (LOC_OS09G04730.1), LOC_Os07g07440.1 (LOC_OS07G07440.1), LOC_Os07g07450.1 (LOC_OS07G07450.1), LOC_Os07g37420.1 (LOC_OS07G37420.1), LOC_Os06g08600.1 (LOC_OS06G08600.1), LOC_Os03g16210.1 (LOC_OS03G16210.1), LOC_Os03g16220.1 (LOC_OS03G16220.1), LOC_Os03g16230.1 (LOC_OS03G16230.1), LOC_Os03g53690.1 (LOC_OS03G53690.1), LOC_Os03g59610.1 (LOC_OS03G59610.1), LOC_Os02g35170.1 (LOC_OS02G35170.1), LOC_Os11g16410.1 (LOC_OS11G16410.1), LOC_Os10g31780.1 (LOC_OS10G31780.1)
   enzyme: oxidoreductase, encoded by LOC_Os09g17750.1 (LOC_OS09G17750.1), LOC_Os02g38440.1 (LOC_OS02G38440.1), LOC_Os12g27830.1 (LOC_OS12G27830.1)
   enzyme: alcohol dehydrogenase, zinc-dependent, encoded by LOC_Os09g28570.1 (LOC_OS09G28570.1)
   enzyme: 2-oxoglutarate decarboxylase, encoded by LOC_Os07g40250.1 (LOC_OS07G40250.1), LOC_Os07g46830.1 (LOC_OS07G46830.1), LOC_Os07g46840.1 (LOC_OS07G46840.1), LOC_Os07g46846.1 (LOC_OS07G46846.1), LOC_Os07g46852.1 (LOC_OS07G46852.1), LOC_Os07g46860.1 (LOC_OS07G46860.1), LOC_Os07g46870.1 (LOC_OS07G46870.1), LOC_Os07g46910.1 (LOC_OS07G46910.1), LOC_Os07g46920.1 (LOC_OS07G46920.1), LOC_Os07g46930.1 (LOC_OS07G46930.1), LOC_Os07g46940.1 (LOC_OS07G46940.1), LOC_Os07g46970.1 (LOC_OS07G46970.1), LOC_Os07g46980.1 (LOC_OS07G46980.1), LOC_Os12g16010.1 (LOC_OS12G16010.1), LOC_Os11g32030.1 (LOC_OS11G32030.1)
   enzyme: unnamed (annotated "ENTBACSYN-PWY"), encoded by LOC_Os07g46950.1 (LOC_OS07G46950.1), LOC_Os07g49120.1 (LOC_OS07G49120.1), LOC_Os04g10000.1 (LOC_OS04G10000.1), LOC_Os04g10010.1 (LOC_OS04G10010.1), LOC_Os04g33240.1 (LOC_OS04G33240.1), LOC_Os03g18740.1 (LOC_OS03G18740.1), LOC_Os11g25160.1 (LOC_OS11G25160.1), LOC_Os11g25700.1 (LOC_OS11G25700.1), LOC_Os11g43200.1 (LOC_OS11G43200.1), LOC_Os11g43360.1 (LOC_OS11G43360.1), LOC_Os01g70540.1 (LOC_OS01G70540.1)
   enzyme: 3-oxoacyl-[acyl-carrier protein] reductase, encoded by LOC_Os04g30760.1 (LOC_OS04G30760.1), LOC_Os02g30060.1 (LOC_OS02G30060.1)
   enzyme: steroleosin, putative, expressed, encoded by LOC_Os04g32080.1 (LOC_OS04G32080.1)
   enzyme: dTDP-glucose 4,6-dehydratase, encoded by LOC_Os04g38420.1 (LOC_OS04G38420.1)
   enzyme: 1-aminocyclopropane-1-carboxylate synthase, encoded by LOC_Os03g61740.1 (LOC_OS03G61740.1)
   enzyme: formaldehyde dehydrogenase (glutathione), encoded by LOC_Os02g57040.1 (LOC_OS02G57040.1)
   enzyme: unnamed (annotated "FASYN-INITIAL-PWY"), encoded by LOC_Os12g13930.1 (LOC_OS12G13930.1)
   enzyme: alcohol dehydrogenase 1, putative, expressed, encoded by LOC_Os11g10480.1 (LOC_OS11G10480.1)
   enzyme: alcohol dehydrogenase 2, putative, expressed, encoded by LOC_Os11g10510.1 (LOC_OS11G10510.1)

Genes (62): LOC_Os10g40200.1, LOC_Os05g48450.1, LOC_Os04g47190.1, LOC_Os03g01600.1, LOC_Os03g12890.1, LOC_Os03g24460.1, LOC_Os02g17330.1, LOC_Os10g40030.1, LOC_Os09g04730.1, LOC_Os09g17750.1, LOC_Os09g28570.1, LOC_Os08g39960.1, LOC_Os07g07440.1, LOC_Os07g07450.1, LOC_Os07g37420.1, LOC_Os07g40250.1, LOC_Os07g46830.1, LOC_Os07g46840.1, LOC_Os07g46846.1, LOC_Os07g46852.1, LOC_Os07g46860.1, LOC_Os07g46870.1, LOC_Os07g46910.1, LOC_Os07g46920.1, LOC_Os07g46930.1, LOC_Os07g46940.1, LOC_Os07g46950.1, LOC_Os07g46970.1, LOC_Os07g46980.1, LOC_Os07g49120.1, LOC_Os06g08600.1, LOC_Os04g10000.1, LOC_Os04g10010.1, LOC_Os04g30760.1, LOC_Os04g32080.1, LOC_Os04g33240.1, LOC_Os04g38420.1, LOC_Os04g52400.1, LOC_Os03g16210.1, LOC_Os03g16220.1, LOC_Os03g16230.1, LOC_Os03g18740.1, LOC_Os03g53690.1, LOC_Os03g59610.1, LOC_Os03g61740.1, LOC_Os02g30060.1, LOC_Os02g35170.1, LOC_Os02g38440.1, LOC_Os02g57040.1, LOC_Os12g13930.1, LOC_Os12g16010.1, LOC_Os12g27830.1, LOC_Os11g10480.1, LOC_Os11g10510.1, LOC_Os11g16410.1, LOC_Os11g25160.1, LOC_Os11g25700.1, LOC_Os11g32030.1, LOC_Os11g43200.1, LOC_Os11g43360.1, LOC_Os01g70540.1, LOC_Os10g31780.1

Identifier: PWY-5078
Synonyms: Ehrlich pathway
Pathway class: Isoleucine Degradation
Expected taxonomic range: Fungi
Evidence: computational
